# Arachidonate 12-lipoxygenase, 12S-type (Arachidonate 15-lipoxygenase, ALOX15, UniProt F1MCH9)

Organism: Bos taurus
EC: 1.13.11.33; 1.13.11.31

## Function
Non-heme iron-containing dioxygenase that catalyzes the stereo-specific peroxidation of free and esterified polyunsaturated fatty acids generating a spectrum of bioactive lipid mediators. Converts arachidonic acid into 12-hydroperoxyeicosatetraenoic acid/12-HPETE and 15-hydroperoxyeicosatetraenoic acid/15-HPETE. Also converts linoleic acid to 13-hydroperoxyoctadecadienoic acid. May also act on (12S)-hydroperoxyeicosatetraenoic acid/(12S)-HPETE to produce hepoxilin A3. Probably plays an important role in the immune and inflammatory responses. Through the oxygenation of membrane-bound phosphatidylethanolamine in macrophages may favor clearance of apoptotic cells during inflammation by resident macrophages and prevent an autoimmune response associated with the clearance of apoptotic cells by inflammatory monocytes. In parallel, may regulate actin polymerization which is crucial for several biological processes, including macrophage function. May also regulate macrophage function through regulation of the peroxisome proliferator activated receptor signaling pathway. Finally, it is also involved in the cellular response to IL13/interleukin-13. In addition to its role in the immune and inflammatory responses, may play a role in epithelial wound healing in the cornea maybe through production of lipoxin A4. May also play a role in endoplasmic reticulum stress response and the regulation of bone mass.

## Reactions catalysed
Arachidonic acid + Oxygen => 12(S)-HPETE